A KEGG organism pathway
Organism: Methanocaldococcus bathoardescens (Prokaryotes > Archaea > Methanobacteriota > Methanocaldococcus)
Derived from the reference map by orthology, which does not show that the pathway is active here.

Genes
* JH146_1585: V-type ATP synthase subunit [K02117; EC 7.1.2.2, 7.2.2.1]
* JH146_1586: V-type ATP synthase subunit [K02118]
* JH146_1583: V-type ATP synthase subunit [K02119]

Compounds on the reference map, across all species
H2O; ATP; NAD+; NADH; Oxygen; ADP; Orthophosphate; Diphosphate; Succinate; H+; Fumarate; Triphosphate

The pathway described above: Oxidative phosphorylation - Methanocaldococcus bathoardescens
KEGG pathway mjh00190
Class: Metabolism > Energy metabolism
